Inositol phosphate metabolism - Lentilactobacillus curieae
KEGG pathway lcu00562
Organism: Lentilactobacillus curieae (Prokaryotes > Bacteria > Bacilli > Lentilactobacillus)
Genes are placed on KEGG's reference pathway by orthology. The organism may not use every step.
Class: Metabolism > Carbohydrate metabolism

Reactions
1D-myo-Inositol 3-phosphate => myo-Inositol. 1D-myo-Inositol 3-phosphate + H2O <=> myo-Inositol + Orthophosphate (R01187, EC 3.1.3.25). Catalysed by myo-inositol-1(or 4)-monophosphatase: PL11_000585.
Inositol 1-phosphate => myo-Inositol. Inositol 1-phosphate + H2O <=> myo-Inositol + Orthophosphate (R01185, EC 3.1.3.25). Catalysed by myo-inositol-1(or 4)-monophosphatase: PL11_000585.
Glycerone phosphate => D-Glyceraldehyde 3-phosphate. D-Glyceraldehyde 3-phosphate <=> Glycerone phosphate (R01015, EC 5.3.1.1). Catalysed by triosephosphate isomerase (TIM): PL11_007995.
myo-Inositol 4-phosphate => myo-Inositol. myo-Inositol 4-phosphate + H2O <=> myo-Inositol + Orthophosphate (R01186, EC 3.1.3.25). Catalysed by myo-inositol-1(or 4)-monophosphatase: PL11_000585.
